ABC transporters - Lacrimispora sinapis
KEGG pathway lsia02010
Organism: Lacrimispora sinapis (Prokaryotes > Bacteria > Clostridia > Lacrimispora)
Derived from the reference map by orthology, which does not show that the pathway is active here.
Only part of this genome's gene assignments is listed here.
Class: Environmental Information Processing > Membrane transport

Interactions and regulation (reference wiring, genes placed by orthology):
Key: -> activation, -| inhibition, => induced expression, =| repressed expression, --- binding, -+- dissociation, ..> indirect effect, -/- lost interaction, ... state change.
Sulfate/Thiosulfate is linked to cysT (relation type not given)
Orthophosphate is linked to the complex of pstA + pstC + VIG27_01650 [pstS] (relation type not given)
Orthophosphoric monoester is linked to the complex of phnC + phnE (relation type not given)
Alkanesulfonate is linked to VIG27_02665 [ssuA] (relation type not given)
Spermidine/Putrescine is linked to VIG27_15105 [potD] (relation type not given)
Molybdate is linked to modA (relation type not given)
L-Cystine is linked to VIG27_12015 [tcyA] (relation type not given)
L-Arginine/L-Lysine/L-Histidine is linked to VIG27_02715 [artR] (relation type not given)
Maltose/Maltodextrin is linked to ugpC (relation type not given)
Galactose oligosaccharide/Cyclomaltodextrin/Maltodextrin is linked to ugpC (relation type not given)
L-Lysine is linked to VIG27_10120 [lysY] (relation type not given)
L-Valine/L-Leucine/L-Isoleucine is linked to VIG27_04545 [livK] (relation type not given)
Melibiose/Raffinose/Isomaltotriose is linked to the complex of ugpC + VIG27_05860 [msmG] (relation type not given)
Mannitol/D-Sorbitol is linked to ugpC (relation type not given)
Sucrose/Maltose/alpha,alpha-Trehalose is linked to ugpC (relation type not given)
Pectate/D-Galacturonate is linked to VIG27_04940 [togB] (relation type not given)
Aldotetraouronic acid is linked to VIG27_01740 [lplA]/VIG27_03330 [lplA]/VIG27_03540 [lplA] (relation type not given)
Oligopeptide is linked to the complex of VIG27_14250 [oppD] + VIG27_00885 [oppA] (relation type not given)
Nickel(2+) is linked to the complex of VIG27_01340 [nikD] + nikA (relation type not given)
Cellobiose is linked to ugpC (relation type not given)
alpha-1,5-L-Arabinobiose/alpha-1,5-L-Arabinotriose/alpha-1,5-L-Arabinotetraose is linked to the complex of ugpC + VIG27_09390 [araP] (relation type not given)
Chitobiose is linked to ugpC (relation type not given)
Coelichelin/Fe-enterobactin is linked to the complex of VIG27_13460 [fepD] + VIG27_13455 [fepG] (relation type not given)
D-Glucose/D-Mannose is linked to ugpC (relation type not given)
Cobalt ion is linked to the complex of cbiQ + VIG27_17055 [cbiM] (relation type not given)
Nickel is linked to the complex of cbiQ + VIG27_17055 [cbiM] (relation type not given)

Genes:
VIG27_04545: ABC transporter substrate-binding protein [K01999]
VIG27_17055: energy-coupling factor ABC transporter permease [K02007]
cbiQ (VIG27_17065): cobalt/nickel transport system permease protein [K02008]
modA (VIG27_03610): molybdate transport system substrate-binding protein [K02020]
pstC (VIG27_01645): phosphate transport system permease protein [K02037]
pstA (VIG27_01640): phosphate transport system permease protein [K02038]
VIG27_01650: phosphate ABC transporter substrate-binding protein [K02040]
phnC (VIG27_01370): phosphonate transport system ATP-binding protein [K02041; EC 7.3.2.2]
phnC (VIG27_11255): phosphonate transport system ATP-binding protein [K02041; EC 7.3.2.2]
phnE (VIG27_01375): phosphonate transport system permease protein [K02042]
phnE (VIG27_01380): phosphonate transport system permease protein [K02042]
phnE (VIG27_11245): phosphonate transport system permease protein [K02042]
phnE (VIG27_11250): phosphonate transport system permease protein [K02042]
cysT (VIG27_05020): sulfate/thiosulfate transport system permease protein [K02046]
VIG27_12015: transporter substrate-binding domain-containing protein [K02424]
ftsX (VIG27_13520): cell division transport system permease protein [K09811]
ftsE (VIG27_13525): cell division transport system ATP-binding protein [K09812]
ugpC (VIG27_08590): multiple sugar transport system ATP-binding protein [K10112; EC 7.5.2.-]
ugpC (VIG27_13535): multiple sugar transport system ATP-binding protein [K10112; EC 7.5.2.-]
VIG27_05860: carbohydrate ABC transporter permease [K10119]
VIG27_04940: ABC transporter substrate-binding protein [K10192]
chvE (VIG27_01570): putative multiple sugar transport system substrate-binding protein [K10546]
mmsB (VIG27_01580): putative multiple sugar transport system permease protein [K10547]
mmsA (VIG27_01575): putative multiple sugar transport system ATP-binding protein [K10548; EC 7.5.2.-]
VIG27_15105: ABC transporter substrate-binding protein [K11069]
VIG27_02665: ABC transporter substrate-binding protein [K15553]
VIG27_00885: peptide ABC transporter substrate-binding protein [K15580]
VIG27_14250: ABC transporter ATP-binding protein [K15583]
nikA (VIG27_01325): nickel transport system substrate-binding protein [K15584]
VIG27_01340: ABC transporter ATP-binding protein [K15587; EC 7.2.2.11]
VIG27_10120: amino acid ABC transporter ATP-binding protein [K17076]
VIG27_09390: sugar ABC transporter permease [K17235]
VIG27_01740: extracellular solute-binding protein [K17318]
VIG27_03330: extracellular solute-binding protein [K17318]
VIG27_03540: extracellular solute-binding protein [K17318]
VIG27_09665: ABC transporter ATP-binding protein [K18887]
VIG27_07430: ABC transporter ATP-binding protein [K18889]
abc-f (VIG27_08460): lincosamide and streptogramin A transport system ATP-binding/permease protein [K19350]
lsa(E) (VIG27_11655): lincosamide and streptogramin A transport system ATP-binding/permease protein [K19350]
VIG27_07800: ATP-binding cassette domain-containing protein [K20459]
VIG27_02715: amino acid ABC transporter ATP-binding protein [K23060; EC 7.4.2.1]
VIG27_05015: sulfate ABC transporter substrate-binding protein [K23163]
VIG27_13460: iron ABC transporter permease [K23186]
VIG27_13455: iron chelate uptake ABC transporter family permease subunit [K23187]
